Cofactor and Prosthetic Group Biosynthesis in Mycoplasma alkalescens 14918
Subsystem of EMBL GEMs Mycoplasma alkalescens 14918, a genome-scale metabolic model of Mycoplasma alkalescens 14918. It holds 29 reactions and 10 genes.
The model file names no subsystems; reactions are grouped by the subsystem or pathway that their identifiers have in BiGG, VMH, KEGG or MetaCyc, so a group may be only a fragment of its pathway.

1. Dihydrofolate reductase (DHFR), EC 1.5.1.3
   7,8-Dihydrofolate + H+ + NADPH <=> NADP+ + 5,6,7,8-Tetrahydrofolate  (cytosol)

2. Erythrose 4-phosphate dehydrogenase (E4PD), EC 1.2.1.72
   D-Erythrose 4-phosphate + H2O + NAD+ <=> 4-Phospho-D-erythronate + 2 H+ + NADH  (cytosol)
   Genes: WP_040545117.1

3. Erythronate 4-phosphate (4per) dehydrogenase (PERD), EC 1.1.1.290
   4-Phospho-D-erythronate + NAD+ <=> H+ + NADH + 2-Oxo-3-hydroxy-4-phosphobutanoate  (cytosol)

4. O-Phospho-4-hydroxy-L-threonine:2-oxoglutarate aminotransferase (OHPBAT), EC 2.6.1.52
   L-Glutamate + 2-Oxo-3-hydroxy-4-phosphobutanoate <=> 2-Oxoglutarate + O-Phospho-4-hydroxy-L-threonine  (cytosol)

5. Pyridoxine 5'-phosphate synthase (PDX5PS)
   1-deoxy-D-xylulose 5-phosphate + NAD+ + O-Phospho-4-hydroxy-L-threonine => CO2 + H+ + 2 H2O + NADH + Pyridoxine 5'-phosphate + Phosphate  (cytosol)

6. Pyridoxine 5-phosphate phosphatase (PDXPP), EC 3.1.3.74
   H2O + Pyridoxine 5'-phosphate => Phosphate + Pyridoxine  (cytosol)
   Genes: WP_002881054.1 or WP_002881800.1

7. Isopentenyl-diphosphate D-isomerase (IPDDI), EC 5.3.3.2
   Isopentenyl diphosphate <=> Dimethylallyl diphosphate  (cytosol)

8. Dimethylallyltranstransferase (DMATT), EC 2.5.1.1
   Dimethylallyl diphosphate + Isopentenyl diphosphate => Geranyl diphosphate + Diphosphate  (cytosol)

9. Geranyltranstransferase (GRTT), EC 2.5.1.10
   Geranyl diphosphate + Isopentenyl diphosphate => Farnesyl diphosphate + Diphosphate  (cytosol)

10. Octaprenyl pyrophosphate synthase (OCTDPS), EC 2.5.1.90
   Farnesyl diphosphate + 5 Isopentenyl diphosphate => All-trans-Octaprenyl diphosphate + 5 Diphosphate  (cytosol)

11. 1,4-dihydroxy-2-naphthoate octaprenyltransferase (DHNAOT4), EC 2.5.1.74
   1,4-Dihydroxy-2-naphthoate + H+ + All-trans-Octaprenyl diphosphate => 2-Demethylmenaquinol 8 + CO2 + Diphosphate  (cytosol)

12. S-adenosylmethione:2-demthylmenaquinole methyltransferase (menaquinone 8) (AMMQLT8), EC 2.1.1.163
   2-Demethylmenaquinol 8 + S-Adenosyl-L-methionine => S-Adenosyl-L-homocysteine + H+ + Menaquinol 8  (cytosol)

13. NAD diphosphatase (NADDP), EC 3.6.1.9
   H2O + NAD+ => AMP + 2 H+ + NMN  (cytosol)
   Genes: WP_002880833.1

14. Nicotinamide-nucleotide adenylyltransferase (NMNAT), EC 2.7.7.18
   ATP + H+ + NMN => NAD+ + Diphosphate  (cytosol)
   Genes: WP_002881773.1

15. NAD synthase (nh3) (NADS1), EC 6.3.1.5
   ATP + Deamino-NAD+ + Ammonium => AMP + H+ + NAD+ + Diphosphate  (cytosol)
   Genes: WP_002880873.1

16. Nicotinamidase (NNAM), EC 3.5.1.19
   H2O + Nicotinamide => Nicotinate + Ammonium  (cytosol)
   Genes: WP_002881932.1

17. Naphthoate synthase (NPHS), EC 4.1.3.36
   O-Succinylbenzoyl-CoA => CoA + 1,4-Dihydroxy-2-naphthoate  (cytosol)

18. Riboflavin kinase (RBFK), EC 2.7.1.26
   ATP + Riboflavin => ADP + FMN + H+  (cytosol)
   Genes: WP_002881056.1

19. FMN adenylyltransferase (FMNAT), EC 2.7.7.2
   ATP + FMN + H+ => FAD + Diphosphate  (cytosol)
   Genes: WP_002881056.1

20. Ribosylnicotinamide kinase (RNMK), EC 2.7.1.22
   ATP + N Ribosylnicotinamide C11H15N2O5 => ADP + H+ + NMN  (cytosol)

21. Thiamine kinase (TMK), EC 2.7.1.89
   ATP + Thiamin => ADP + H+ + Thiamin monophosphate  (cytosol)
   Genes: WP_040545126.1

22. Thiamine-phosphate kinase (TMPK), EC 2.7.4.16
   ATP + Thiamin monophosphate => ADP + Thiamine diphosphate  (cytosol)

23. D-alanine transaminase (ALATA_D2)
   D-Alanine + Pyridoxal 5'-phosphate => Pyridoxamine 5'-phosphate + Pyruvate  (cytosol)
   Genes: WP_002881560.1

24. Hypothetical enyme (HYPOE), EC 3.1.3.74
   H2O + Pyridoxamine 5'-phosphate => Phosphate + Pyridoxamine  (cytosol)

25. Pyridoxamine 5'-phosphate oxidase (PYAM5PO), EC 1.4.3.5
   H2O + O2 + Pyridoxamine 5'-phosphate => Hydrogen peroxide + Ammonium + Pyridoxal 5'-phosphate  (cytosol)

26. Alanine transaminase (ALATA_L2)
   L-Alanine + Pyridoxal 5'-phosphate => Pyridoxamine 5'-phosphate + Pyruvate  (cytosol)
   Genes: WP_002881560.1

27. 1-deoxy-D-xylulose 5-phosphate synthase (DXPS), EC 2.2.1.7
   Glyceraldehyde 3-phosphate + H+ + Pyruvate => CO2 + 1-deoxy-D-xylulose 5-phosphate  (cytosol)

28. Pyridoxal 5-phosphate phosphatase (PYDXPP), EC 3.1.3.74
   H2O + Pyridoxal 5'-phosphate => Phosphate + Pyridoxal  (cytosol)
   Genes: WP_002881054.1 or WP_002881800.1

29. Pyridoxal kinase (PYDXK), EC 2.7.1.35
   ATP + Pyridoxal => ADP + H+ + Pyridoxal 5'-phosphate  (cytosol)

Genes: WP_002881560.1, WP_040545117.1, WP_002881056.1, WP_002880833.1, WP_002880873.1, WP_002881773.1, WP_002881932.1, WP_002881054.1, WP_002881800.1, WP_040545126.1